A KEGG organism pathway
Organism: Lotus japonicus (Eukaryotes > Plants > Eudicots > Pea family)
Genes are placed on KEGG's reference pathway by orthology. The organism may not use every step.

Reaction sequence 1:
1) sn-Glycerol 3-phosphate => 1-Acyl-sn-glycerol 3-phosphate. sn-Glycerol 3-phosphate + Acyl-CoA <=> 1-Acyl-sn-glycerol 3-phosphate + CoA (R00851, EC 2.3.1.15). Catalysed by glycerol-3-phosphate O-acyltransferase: Lj0g3v0326089.1; glycerol-3-phosphate O-acyltransferase 3/4: Lj6g3v1971240.1; glycerol-3-phosphate acyltransferase: Lj0g3v0047509.1, Lj6g3v0920880.1, Lj6g3v0920880.2, Lj6g3v0920870.1, Lj0g3v0189079.1, Lj1g3v2301880.1, Lj2g3v2612020.1, Lj1g3v4834040.1, Lj1g3v4835150.1, Lj2g3v3106320.1, Lj0g3v0263249.1, Lj0g3v0263249.2, Lj5g3v1585220.1.
2) 1-Acyl-sn-glycerol 3-phosphate => Phosphatidate. Phosphatidate + CoA <=> 1-Acyl-sn-glycerol 3-phosphate + Acyl-CoA (R02241, EC 2.3.1.51). Catalysed by 1-acyl-sn-glycerol-3-phosphate acyltransferase: Lj6g3v1077830.1, Lj6g3v1077830.2; lysocardiolipin and lysophospholipid acyltransferase: Lj5g3v0085070.1, Lj5g3v0085070.2, Lj3g3v3338310.1; lysophospholipid acyltransferase: Lj4g3v1335330.1; lysophosphatidic acid acyltransferase / lysophosphatidylinositol acyltransferase: Lj3g3v1694670.1, Lj1g3v4288720.1; TAG lipase / steryl ester hydrolase / phospholipase A2 / LPA acyltransferase: Lj1g3v4202350.1, Lj0g3v0247869.1, Lj0g3v0247879.1, Lj5g3v1806990.1.
3) Phosphatidate => 1,2-Diacyl-sn-glycerol. Phosphatidate + H2O <=> 1,2-Diacyl-sn-glycerol + Orthophosphate (R02239, EC 3.1.3.4). Catalysed by phosphatidate phosphatase LPIN: Lj5g3v0615270.1, Lj0g3v0139979.1, Lj1g3v1649060.1, Lj1g3v1649060.2, Lj1g3v2584520.1, Lj1g3v4578510.1; diacylglycerol diphosphate phosphatase / phosphatidate phosphatase: Lj0g3v0261759.1, Lj5g3v2179710.1, Lj1g3v3268810.1, Lj0g3v0261759.2, Lj5g3v2179700.1.
4) 1,2-Diacyl-sn-glycerol => Triacylglycerol. Triacylglycerol + CoA <=> 1,2-Diacyl-sn-glycerol + Acyl-CoA (R02251, EC 2.3.1.20). Catalysed by diacylglycerol O-acyltransferase 1: Lj4g3v2172770.2, Lj4g3v2172770.1, Lj6g3v1226310.1; diacylglycerol O-acyltransferase 2, plant: Lj2g3v1573080.1, Lj0g3v0265219.1, Lj2g3v1573080.2; diacylglycerol O-acyltransferase 3, plant: Lj4g3v2225710.1; diacylglycerol/phytol O-acyltransferase: Lj1g3v4955440.1, Lj1g3v3902480.3.

Reaction sequence 2:
1) Triacylglycerol => 1,2-Diacyl-sn-glycerol. Triacylglycerol + H2O <=> 1,2-Diacyl-sn-glycerol + Fatty acid (R02250, EC 3.1.1.3). Catalysed by TAG lipase / steryl ester hydrolase / phospholipase A2 / LPA acyltransferase: Lj1g3v4202350.1, Lj0g3v0247869.1, Lj0g3v0247879.1, Lj5g3v1806990.1.
2) 1,2-Diacyl-sn-glycerol => 1-Acylglycerol. 1,2-Diacyl-sn-glycerol + H2O <=> 1-Acylglycerol + Fatty acid (R02687, EC 3.1.1.3). Catalysed by TAG lipase / steryl ester hydrolase / phospholipase A2 / LPA acyltransferase: Lj1g3v4202350.1, Lj0g3v0247869.1, Lj0g3v0247879.1, Lj5g3v1806990.1.
3) 1-Acylglycerol => Glycerol. 1-Acylglycerol + H2O <=> Glycerol + Fatty acid (R01351, EC 3.1.1.23). Catalysed by acylglycerol lipase: Lj0g3v0107429.1, Lj2g3v0636780.1, Lj1g3v1767800.1, Lj4g3v0450250.1, Lj0g3v0247169.1, Lj5g3v2183870.1.

Reaction sequence 3:
1) D-Glucose 1-phosphate => UDP-glucose. UTP + D-Glucose 1-phosphate <=> Diphosphate + UDP-glucose (R00289, EC 2.7.7.9). Catalysed by UTP---glucose-1-phosphate uridylyltransferase: Lj6g3v0484070.2, Lj6g3v0484070.1.
2) UDP-glucose => UDP-6-sulfoquinovose. UDP-glucose + Sulfite <=> UDP-6-sulfoquinovose + H2O (R05775, EC 3.13.1.1). Catalysed by UDP-sulfoquinovose synthase: Lj1g3v4192290.1, Lj1g3v4202330.1.
3) UDP-6-sulfoquinovose + 1,2-Diacyl-sn-glycerol => Sulfoquinovosyldiacylglycerol. UDP-6-sulfoquinovose + 1,2-Diacyl-sn-glycerol <=> Sulfoquinovosyldiacylglycerol + UDP (R06867). Catalysed by sulfoquinovosyltransferase: Lj0g3v0302139.2, Lj0g3v0303419.1.

Further reactions:
- sn-Glycerol 3-phosphate => Glycerol. sn-Glycerol 3-phosphate + H2O <=> Glycerol + Orthophosphate (R00841, EC 3.1.3.21). Catalysed by (DL)-glycerol-3-phosphatase: Lj0g3v0298819.1, Lj0g3v0298819.2.
- Glycerol => sn-Glycerol 3-phosphate. ATP + Glycerol <=> ADP + sn-Glycerol 3-phosphate (R00847, EC 2.7.1.30). Catalysed by glycerol kinase: Lj3g3v2174780.1.
- 1,2-Diacyl-sn-glycerol => Phosphatidate. ATP + 1,2-Diacyl-sn-glycerol <=> ADP + Phosphatidate (R02240, EC 2.7.1.107). Catalysed by diacylglycerol kinase (ATP): Lj0g3v0179029.1, Lj0g3v0361119.1, Lj6g3v1050190.1, Lj4g3v1684370.1, Lj4g3v1684370.2, Lj4g3v1684370.3, Lj3g3v2874700.1, Lj3g3v2746120.1, Lj3g3v2768240.1, Lj3g3v2768240.2, Lj4g3v2846140.1.
- 1,2-Diacyl-3-beta-D-galactosyl-sn-glycerol => Digalactosyl-diacylglycerol. 1,2-Diacyl-3-beta-D-galactosyl-sn-glycerol + UDP-alpha-D-galactose <=> Digalactosyl-diacylglycerol + UDP (R04469, EC 2.4.1.241). Catalysed by digalactosyldiacylglycerol synthase: Lj1g3v2627390.1, Lj1g3v2627390.2, Lj1g3v2627390.3, Lj1g3v2627380.1, Lj0g3v0297149.1, Lj0g3v0297149.2, Lj1g3v4741440.1, Lj1g3v4741430.1.
- Digalactosyl-diacylglycerol => 1,2-Diacyl-3-beta-D-galactosyl-sn-glycerol. Digalactosyl-diacylglycerol + H2O <=> 1,2-Diacyl-3-beta-D-galactosyl-sn-glycerol + D-Galactose (R04470, EC 3.2.1.22). Catalysed by alpha-galactosidase: Lj0g3v0361829.1, Lj1g3v1182010.1, Lj5g3v1235710.1, Lj5g3v1235710.2, Lj0g3v0130329.1, Lj0g3v0358589.1, Lj0g3v0358589.2.
- 1,2-Diacyl-3-beta-D-galactosyl-sn-glycerol => 1,2-Diacyl-3-O-[beta-D-galactosyl-(1->6)-beta-D-galactosyl]-sn-glycerol. 2 1,2-Diacyl-3-beta-D-galactosyl-sn-glycerol <=> 1,2-Diacyl-3-O-[beta-D-galactosyl-(1->6)-beta-D-galactosyl]-sn-glycerol + 1,2-Diacyl-sn-glycerol (R04472, EC 2.4.1.184). Catalysed by galactolipid galactosyltransferase: Lj4g3v2253540.1.
- 1,2-Diacyl-sn-glycerol => 1,2-Diacyl-3-beta-D-galactosyl-sn-glycerol. UDP-alpha-D-galactose + 1,2-Diacyl-sn-glycerol <=> UDP + 1,2-Diacyl-3-beta-D-galactosyl-sn-glycerol (R02691, EC 2.4.1.46). Catalysed by 1,2-diacylglycerol 3-beta-galactosyltransferase: Lj0g3v0327859.1, Lj4g3v1935530.1.
- 1,2-Diacyl-sn-glycerol => Triacylglycerol. Phospholipid + 1,2-Diacyl-sn-glycerol <=> Lysophospholipid + Triacylglycerol (R05333, EC 2.3.1.158). Catalysed by phospholipid:diacylglycerol acyltransferase: Lj4g3v2179270.1, Lj3g3v2656650.1.
- D-Glyceraldehyde <=> D-Glycerate. D-Glyceraldehyde + NAD+ + H2O <=> D-Glycerate + NADH + H+ (R01752, EC 1.2.1.3). Catalysed by aldehyde dehydrogenase (NAD+): Lj3g3v3237960.1, Lj3g3v3237960.2, Lj3g3v3237980.1, Lj0g3v0286699.1, Lj0g3v0286699.2, Lj0g3v0286699.3, Lj0g3v0299699.1, Lj1g3v0838120.1, Lj0g3v0274549.1, Lj0g3v0274549.2, Lj0g3v0133709.1, Lj2g3v1014560.1, Lj2g3v1014560.2, Lj1g3v1306830.1, Lj1g3v1306830.2, Lj4g3v1534920.1, Lj4g3v1534920.2, Lj4g3v2827880.1; aldehyde dehydrogenase family 7 member A1: Lj6g3v1177340.1.
- D-Glycerate => 3-Phospho-D-glycerate. ATP + D-Glycerate <=> ADP + 3-Phospho-D-glycerate (R01514, EC 2.7.1.31). Catalysed by D-glycerate 3-kinase: Lj3g3v0129240.1, Lj3g3v2247080.1.
- Glycerol <=> D-Glyceraldehyde. Glycerol + NADP+ <=> D-Glyceraldehyde + NADPH + H+ (R01041, EC 1.1.1.2). Catalysed by alcohol dehydrogenase (NADP+): Lj0g3v0141139.1, Lj5g3v0110960.1, Lj1g3v2393300.1, Lj3g3v1591680.1, Lj1g3v3443800.1, Lj4g3v0473890.1, Lj4g3v0484310.1.

The pathway described above: Glycerolipid metabolism - Lotus japonicus
KEGG pathway lja00561
Class: Metabolism > Lipid metabolism

Modules complete in this genome:
- Acylglycerol degradation (M00098)
- Triacylglycerol biosynthesis (M00089)
- Sulfoquinovosyldiacylglycerol (SQDG) biosynthesis, glucose-1P => SQDG (M01048)
